Pathway: Lipopolysaccharide biosynthesis - Colwellia sp. PAMC 21821
KEGG pathway colw00540
Organism: Colwellia sp. PAMC 21821 (Prokaryotes > Bacteria > other Gammaproteobacteria > Colwellia)
The steps and any description are KEGG's general ones. This genome's genes are matched to them by orthology.
Class: Metabolism > Glycan biosynthesis and metabolism

[KDO2-lipid A biosynthesis, Raetz pathway, LpxL-LpxM type (module M00060, partly present)]
1) UDP-N-acetyl-alpha-D-glucosamine => UDP-3-O-(3-hydroxytetradecanoyl)-N-acetylglucosamine. (3R)-3-Hydroxytetradecanoyl-[acyl-carrier protein] + UDP-N-acetyl-alpha-D-glucosamine <=> Acyl-carrier protein + UDP-3-O-(3-hydroxytetradecanoyl)-N-acetylglucosamine (R04567, EC 2.3.1.129). Catalysed by UDP-N-acetylglucosamine acyltransferase: A3Q33_16135.
2) UDP-3-O-(3-hydroxytetradecanoyl)-N-acetylglucosamine => UDP-3-O-(3-hydroxytetradecanoyl)-D-glucosamine. UDP-3-O-(3-hydroxytetradecanoyl)-N-acetylglucosamine + H2O <=> UDP-3-O-(3-hydroxytetradecanoyl)-D-glucosamine + Acetate (R04587, EC 3.5.1.108). Catalysed by UDP-3-O-[3-hydroxymyristoyl] N-acetylglucosamine deacetylase: lpxC (A3Q33_05905).
3) UDP-3-O-(3-hydroxytetradecanoyl)-D-glucosamine => UDP-2,3-bis(3-hydroxytetradecanoyl)glucosamine. UDP-3-O-(3-hydroxytetradecanoyl)-D-glucosamine + (3R)-3-Hydroxytetradecanoyl-[acyl-carrier protein] <=> UDP-2,3-bis(3-hydroxytetradecanoyl)glucosamine + Acyl-carrier protein (R04550, EC 2.3.1.191). Catalysed by UDP-3-O-[3-hydroxymyristoyl] glucosamine N-acyltransferase: A3Q33_16125.
4) UDP-2,3-bis(3-hydroxytetradecanoyl)glucosamine => Lipid X. UDP-2,3-bis(3-hydroxytetradecanoyl)glucosamine + H2O <=> UMP + Lipid X (R04549, EC 3.6.1.54). Catalysed by UDP-2,3-diacylglucosamine hydrolase: A3Q33_13115.
5) UDP-2,3-bis(3-hydroxytetradecanoyl)glucosamine + Lipid X => Lipid A disaccharide. UDP-2,3-bis(3-hydroxytetradecanoyl)glucosamine + Lipid X <=> UDP + Lipid A disaccharide (R04606, EC 2.4.1.182). Catalysed by lipid-A-disaccharide synthase: lpxB (A3Q33_16140).
6) Lipid A disaccharide => 2,3,2'3'-Tetrakis(3-hydroxytetradecanoyl)-D-glucosaminyl-1,6-beta-D-glucosamine 1,4'-bisphosphate. ATP + Lipid A disaccharide <=> ADP + 2,3,2'3'-Tetrakis(3-hydroxytetradecanoyl)-D-glucosaminyl-1,6-beta-D-glucosamine 1,4'-bisphosphate (R04657, EC 2.7.1.130). Catalysed by tetraacyldisaccharide 4'-kinase: A3Q33_14405.
7) 2,3,2'3'-Tetrakis(3-hydroxytetradecanoyl)-D-glucosaminyl-1,6-beta-D-glucosamine 1,4'-bisphosphate => 3-Deoxy-D-manno-octulosonyl-lipid IV(A). 2,3,2'3'-Tetrakis(3-hydroxytetradecanoyl)-D-glucosaminyl-1,6-beta-D-glucosamine 1,4'-bisphosphate + CMP-3-deoxy-D-manno-octulosonate <=> 3-Deoxy-D-manno-octulosonyl-lipid IV(A) + CMP (R04658, EC 2.4.99.12). Catalysed by 3-deoxy-D-manno-octulosonic-acid transferase: A3Q33_09320.
8) 3-Deoxy-D-manno-octulosonyl-lipid IV(A) => KDO2-lipid IVA. 3-Deoxy-D-manno-octulosonyl-lipid IV(A) + CMP-3-deoxy-D-manno-octulosonate <=> KDO2-lipid IVA + CMP (R05074, EC 2.4.99.13). Catalysed by 3-deoxy-D-manno-octulosonic-acid transferase: A3Q33_09320.
9) KDO2-lipid IVA => Lauroyl-KDO2-lipid IV(A). Dodecanoyl-[acyl-carrier protein] + KDO2-lipid IVA <=> Lauroyl-KDO2-lipid IV(A) + Acyl-carrier protein (R05146, EC 2.3.1.241). Catalysed by Kdo2-lipid IVA lauroyltransferase/acyltransferase: A3Q33_12720.
10) Lauroyl-KDO2-lipid IV(A) => KDO2-lipid A. Reaction R05075. No gene is listed for this step.

[Further reactions]
1-Dephospho-KDO2-lipid A => 1-PEtN-KDO2-lipid A. Phosphatidylethanolamine + 1-Dephospho-KDO2-lipid A <=> Diacylglycerol + 1-PEtN-KDO2-lipid A (R12202, EC 2.7.8.43). Catalysed by lipid A ethanolaminephosphotransferase: A3Q33_16460.
3-Deoxy-D-manno-octulosonyl-lipid IV(A) => 4-O-Phospho-alpha-Kdo-(2->6)-lipid IVA. 3-Deoxy-D-manno-octulosonyl-lipid IV(A) + ATP <=> 4-O-Phospho-alpha-Kdo-(2->6)-lipid IVA + ADP (R09767, EC 2.7.1.166). Catalysed by 3-deoxy-D-manno-octulosonic acid kinase: A3Q33_09300.
KDO2-lipid A => KDO2-lipid A 1-(2-aminoethyl diphosphate). Phosphatidylethanolamine + KDO2-lipid A <=> Diacylglycerol + KDO2-lipid A 1-(2-aminoethyl diphosphate) (R11555, EC 2.7.8.43). Catalysed by lipid A ethanolaminephosphotransferase: A3Q33_16460.
KDO2-lipid A 1-(2-aminoethyl diphosphate) => KDO2-lipid A 1,4'-bis(2-aminoethyl diphosphate). Phosphatidylethanolamine + KDO2-lipid A 1-(2-aminoethyl diphosphate) <=> Diacylglycerol + KDO2-lipid A 1,4'-bis(2-aminoethyl diphosphate) (R11557, EC 2.7.8.43). Catalysed by lipid A ethanolaminephosphotransferase: A3Q33_16460.
D-Arabinose 5-phosphate => 3-Deoxy-D-manno-octulosonate 8-phosphate. 3-Deoxy-D-manno-octulosonate 8-phosphate + Orthophosphate <=> Phosphoenolpyruvate + D-Arabinose 5-phosphate + H2O (R03254, EC 2.5.1.55). Catalysed by 2-dehydro-3-deoxyphosphooctonate aldolase (KDO 8-P synthase): A3Q33_02450.
3-Deoxy-D-manno-octulosonate 8-phosphate => 3-Deoxy-D-manno-octulosonate. 3-Deoxy-D-manno-octulosonate 8-phosphate + H2O <=> 3-Deoxy-D-manno-octulosonate + Orthophosphate (R03350, EC 3.1.3.45). Catalysed by 3-deoxy-D-manno-octulosonate 8-phosphate phosphatase (KDO 8-P phosphatase): A3Q33_06470.
3-Deoxy-D-manno-octulosonate => CMP-3-deoxy-D-manno-octulosonate. CTP + 3-Deoxy-D-manno-octulosonate <=> Diphosphate + CMP-3-deoxy-D-manno-octulosonate (R03351, EC 2.7.7.38). Catalysed by 3-deoxy-manno-octulosonate cytidylyltransferase (CMP-KDO synthetase): A3Q33_14415.
D-glycero-beta-D-manno-Heptose 7-phosphate => D-glycero-beta-D-manno-Heptose 1,7-bisphosphate. ATP + D-glycero-beta-D-manno-Heptose 7-phosphate <=> ADP + D-glycero-beta-D-manno-Heptose 1,7-bisphosphate (R05646, EC 2.7.1.167). Catalysed by D-beta-D-heptose 7-phosphate kinase / D-beta-D-heptose 1-phosphate adenosyltransferase: A3Q33_12725.
D-glycero-beta-D-manno-Heptose 1,7-bisphosphate => D-glycero-beta-D-manno-Heptose 1-phosphate. D-glycero-beta-D-manno-Heptose 1,7-bisphosphate + H2O <=> D-glycero-beta-D-manno-Heptose 1-phosphate + Orthophosphate (R05647, EC 3.1.3.82). Catalysed by D-glycero-D-manno-heptose 1,7-bisphosphate phosphatase: A3Q33_00075.
D-glycero-beta-D-manno-Heptose 1-phosphate => ADP-D-glycero-beta-D-manno-heptose. ATP + D-glycero-beta-D-manno-Heptose 1-phosphate <=> Diphosphate + ADP-D-glycero-beta-D-manno-heptose (R05644, EC 2.7.7.70). Catalysed by D-beta-D-heptose 7-phosphate kinase / D-beta-D-heptose 1-phosphate adenosyltransferase: A3Q33_12725.
D-glycero-alpha-D-manno-Heptose 1,7-bisphosphate => D-glycero-alpha-D-manno-Heptose 1-phosphate. D-glycero-alpha-D-manno-Heptose 1,7-bisphosphate + H2O <=> D-glycero-alpha-D-manno-Heptose 1-phosphate + Orthophosphate (R09771, EC 3.1.3.83). Catalysed by D-glycero-D-manno-heptose 1,7-bisphosphate phosphatase: A3Q33_00075.
Octadecanoyl-[acyl-carrier protein] + H. pylori KDO2-lipid IVA <=> Stearoyl-KDO2-lipid IVA + Acyl-carrier protein (R12193, EC 2.3.1.-). Catalysed by Kdo2-lipid IVA lauroyltransferase/acyltransferase: A3Q33_12720.
D-Arabinose 5-phosphate <=> D-Ribulose 5-phosphate (R01530, EC 5.3.1.13). Catalysed by arabinose-5-phosphate isomerase: A3Q33_06465.
3-Deoxy-D-manno-octulosonyl-lipid IV(A) + CMP-3-deoxy-D-manno-octulosonate <=> Di[3-deoxy-D-manno-octulosonyl]-lipid IV(A) + CMP (R06285, EC 2.4.99.13). Catalysed by 3-deoxy-D-manno-octulosonic-acid transferase: A3Q33_09320.
